One subsystem of phaeogem Laminaria digitata MALE, a genome-scale metabolic model of Laminaria digitata: 4 reactions and 9 genes.

- D-altronate => H2O + 2-dehydro-3-deoxy-D-gluconate in the cytosol. D-Altronate hydro-lyase, encoded by (L_digitata_M_contig60469_1_1) or (L_digitata_M_contig151504_1_1).
- 2-dehydro-3-deoxy-D-gluconate + ATP => H+ + 2-dehydro-3-deoxy-D-gluconate 6-phosphate + ADP in the cytosol. ATP:2-dehydro-3-deoxy-D-gluconate 6-phosphotransferase, encoded by L_digitata_M_contig126131_1_1.
- 2-dehydro-3-deoxy-D-gluconate 6-phosphate => D-glyceraldehyde 3-phosphate + pyruvate in the cytosol. 2-dehydro-3-deoxy-D-gluconate-6-phosphate, encoded by L_digitata_M_contig126376_1_1.
- aldehydo-D-galacturonate <=> D-tagaturonate in the cytosol. D-Galacturonate ketol-isomerase, encoded by (L_digitata_M_contig132440_1_1 and L_digitata_M_contig110076_1_1 and L_digitata_M_contig136250_1_1 and L_digitata_M_contig89252_3_1) or (L_digitata_M_contig109013_2_1).

Genes: L_digitata_M_contig60469_1_1, L_digitata_M_contig151504_1_1, L_digitata_M_contig126131_1_1, L_digitata_M_contig132440_1_1, L_digitata_M_contig110076_1_1, L_digitata_M_contig136250_1_1, L_digitata_M_contig89252_3_1, L_digitata_M_contig109013_2_1, L_digitata_M_contig126376_1_1

Subsystem: D-galacturonate degradation I